A KEGG organism pathway
Organism: Marinobacterium sp. LSUCC0821 (Prokaryotes > Bacteria > other Gammaproteobacteria > Marinobacterium)
Genes are placed on KEGG's reference pathway by orthology. The organism may not use every step.
Only part of this genome's gene assignments is listed here.

Reactions
* UDP-N-acetyl-alpha-D-glucosamine => UDP-N-acetyl-3-(1-carboxyvinyl)-D-glucosamine. Phosphoenolpyruvate + UDP-N-acetyl-alpha-D-glucosamine <=> UDP-N-acetyl-3-(1-carboxyvinyl)-D-glucosamine + Orthophosphate (R00660, EC 2.5.1.7). Catalysed by UDP-N-acetylglucosamine 1-carboxyvinyltransferase: murA (HH196_01210).
* UDP-N-acetyl-3-(1-carboxyvinyl)-D-glucosamine => UDP-N-acetylmuramate. UDP-N-acetylmuramate + NAD+ <=> UDP-N-acetyl-3-(1-carboxyvinyl)-D-glucosamine + NADH + H+ (R03191, EC 1.3.1.98). Catalysed by UDP-N-acetylmuramate dehydrogenase: murB (HH196_01570).
* UDP-N-acetylmuramate => UDP-N-acetylmuramoyl-L-alanine. ATP + UDP-N-acetylmuramate + L-Alanine <=> ADP + Orthophosphate + UDP-N-acetylmuramoyl-L-alanine (R03193, EC 6.3.2.8). Catalysed by UDP-N-acetylmuramate--alanine ligase: murC (HH196_05805).
* UDP-N-acetylmuramoyl-L-alanine => UDP-N-acetylmuramoyl-L-alanyl-D-glutamate. ATP + UDP-N-acetylmuramoyl-L-alanine + D-Glutamate <=> ADP + Orthophosphate + UDP-N-acetylmuramoyl-L-alanyl-D-glutamate (R02783, EC 6.3.2.9). Catalysed by UDP-N-acetylmuramoylalanine--D-glutamate ligase: HH196_05820.
* UDP-N-acetylmuramoyl-L-alanyl-gamma-D-glutamyl-L-lysine + D-Alanyl-D-alanine => UDPMurNAc(oyl-L-Ala-D-gamma-Glu-L-Lys-D-Ala-D-Ala). ATP + UDP-N-acetylmuramoyl-L-alanyl-gamma-D-glutamyl-L-lysine + D-Alanyl-D-alanine <=> ADP + Orthophosphate + UDPMurNAc(oyl-L-Ala-D-gamma-Glu-L-Lys-D-Ala-D-Ala) (R04573, EC 6.3.2.10). Catalysed by UDP-N-acetylmuramoyl-tripeptide--D-alanyl-D-alanine ligase: murF (HH196_05830).
* UDPMurNAc(oyl-L-Ala-D-gamma-Glu-L-Lys-D-Ala-D-Ala) + di-trans,poly-cis-Undecaprenyl phosphate => MurAc(oyl-L-Ala-D-gamma-Glu-L-Lys-D-Ala-D-Ala)-diphospho-undecaprenol. UDPMurNAc(oyl-L-Ala-D-gamma-Glu-L-Lys-D-Ala-D-Ala) + di-trans,poly-cis-Undecaprenyl phosphate <=> UMP + MurAc(oyl-L-Ala-D-gamma-Glu-L-Lys-D-Ala-D-Ala)-diphospho-undecaprenol (R05629, EC 2.7.8.13). Catalysed by phospho-N-acetylmuramoyl-pentapeptide-transferase: HH196_05825.
* MurAc(oyl-L-Ala-D-gamma-Glu-L-Lys-D-Ala-D-Ala)-diphospho-undecaprenol => Undecaprenyl-diphospho-N-acetylmuramoyl-(N-acetylglucosamine)-L-alanyl-gamma-D-glutamyl-L-lysyl-D-alanyl-D-alanine. MurAc(oyl-L-Ala-D-gamma-Glu-L-Lys-D-Ala-D-Ala)-diphospho-undecaprenol + UDP-N-acetyl-alpha-D-glucosamine <=> Undecaprenyl-diphospho-N-acetylmuramoyl-(N-acetylglucosamine)-L-alanyl-gamma-D-glutamyl-L-lysyl-D-alanyl-D-alanine + UDP (R05662, EC 2.4.1.227). Catalysed by UDP-N-acetylglucosamine--N-acetylmuramyl-(pentapeptide) pyrophosphoryl-undecaprenol N-acetylglucosamine transferase: murG (HH196_05810).
* UDP-N-acetylmuramoyl-L-alanyl-D-glutamate => UDP-N-acetylmuramoyl-L-alanyl-gamma-D-glutamyl-meso-2,6-diaminopimelate. ATP + UDP-N-acetylmuramoyl-L-alanyl-D-glutamate + meso-2,6-Diaminoheptanedioate <=> ADP + Orthophosphate + UDP-N-acetylmuramoyl-L-alanyl-gamma-D-glutamyl-meso-2,6-diaminopimelate (R02788, EC 6.3.2.13). Catalysed by UDP-N-acetylmuramoyl-L-alanyl-D-glutamate--2,6-diaminopimelate ligase: HH196_05835.
* UDP-N-acetylmuramoyl-L-alanyl-gamma-D-glutamyl-meso-2,6-diaminopimelate + D-Alanyl-D-alanine => UDP-N-acetylmuramoyl-L-alanyl-D-glutamyl-6-carboxy-L-lysyl-D-alanyl-D-alanine. ATP + UDP-N-acetylmuramoyl-L-alanyl-gamma-D-glutamyl-meso-2,6-diaminopimelate + D-Alanyl-D-alanine <=> ADP + Orthophosphate + UDP-N-acetylmuramoyl-L-alanyl-D-glutamyl-6-carboxy-L-lysyl-D-alanyl-D-alanine (R04617, EC 6.3.2.10). Catalysed by UDP-N-acetylmuramoyl-tripeptide--D-alanyl-D-alanine ligase: murF.
* UDP-N-acetylmuramoyl-L-alanyl-D-glutamyl-6-carboxy-L-lysyl-D-alanyl-D-alanine + di-trans,poly-cis-Undecaprenyl phosphate => Undecaprenyl-diphospho-N-acetylmuramoyl-L-alanyl-D-glutamyl-meso-2,6-diaminopimeloyl-D-alanyl-D-alanine. UDP-N-acetylmuramoyl-L-alanyl-D-glutamyl-6-carboxy-L-lysyl-D-alanyl-D-alanine + di-trans,poly-cis-Undecaprenyl phosphate <=> UMP + Undecaprenyl-diphospho-N-acetylmuramoyl-L-alanyl-D-glutamyl-meso-2,6-diaminopimeloyl-D-alanyl-D-alanine (R05630, EC 2.7.8.13). Catalysed by phospho-N-acetylmuramoyl-pentapeptide-transferase: HH196_05825.
* Undecaprenyl-diphospho-N-acetylmuramoyl-L-alanyl-D-glutamyl-meso-2,6-diaminopimeloyl-D-alanyl-D-alanine => Undecaprenyl-diphospho-N-acetylmuramoyl-(N-acetylglucosamine)-L-alanyl-D-glutamyl-meso-2,6-diaminopimeloyl-D-alanyl-D-alanine. Undecaprenyl-diphospho-N-acetylmuramoyl-L-alanyl-D-glutamyl-meso-2,6-diaminopimeloyl-D-alanyl-D-alanine + UDP-N-acetyl-alpha-D-glucosamine <=> Undecaprenyl-diphospho-N-acetylmuramoyl-(N-acetylglucosamine)-L-alanyl-D-glutamyl-meso-2,6-diaminopimeloyl-D-alanyl-D-alanine + UDP (R05032, EC 2.4.1.227). Catalysed by UDP-N-acetylglucosamine--N-acetylmuramyl-(pentapeptide) pyrophosphoryl-undecaprenol N-acetylglucosamine transferase: murG.
* UDP-N-acetyl-3-(1-carboxyvinyl)-D-glucosamine => UDP-N-acetylmuramate. UDP-N-acetylmuramate + NADP+ <=> UDP-N-acetyl-3-(1-carboxyvinyl)-D-glucosamine + NADPH + H+ (R03192, EC 1.3.1.98). Catalysed by UDP-N-acetylmuramate dehydrogenase: murB.
* D-Alanine <=> D-Alanyl-D-alanine. ATP + 2 D-Alanine <=> ADP + Orthophosphate + D-Alanyl-D-alanine (R01150, EC 6.3.2.4). Catalysed by D-alanine-D-alanine ligase: HH196_05800.
* trans,trans-Farnesyl diphosphate => di-trans,poly-cis-Undecaprenyl diphosphate. trans,trans-Farnesyl diphosphate + 8 Isopentenyl diphosphate <=> di-trans,poly-cis-Undecaprenyl diphosphate + 8 Diphosphate (R06447, EC 2.5.1.31). Catalysed by undecaprenyl diphosphate synthase: uppS (HH196_11185).
* di-trans,poly-cis-Undecaprenyl diphosphate => di-trans,poly-cis-Undecaprenyl phosphate. di-trans,poly-cis-Undecaprenyl diphosphate + H2O <=> di-trans,poly-cis-Undecaprenyl phosphate + Orthophosphate (R05627, EC 3.6.1.27). Catalysed by undecaprenyl-diphosphatase: HH196_01035.

Other genes on the map
* HH196_05840: penicillin-binding protein 2 [K03587; EC 3.4.16.4]
* ftsW (HH196_05815): putative lipid II flippase FtsW [K03588; EC 2.4.99.28]
* mrcB (HH196_07650): penicillin-binding protein 1B [K05365; EC 2.4.99.28, 3.4.16.4]
* HH196_09875: penicillin-binding protein 1A [K05366; EC 2.4.99.28, 3.4.16.4]
* mrdA (HH196_00075): penicillin-binding protein 2 [K05515; EC 3.4.16.4]
* rodA (HH196_00080): peptidoglycan glycosyltransferase [K05837; EC 2.4.99.28]
* HH196_00095: D-alanyl-D-alanine carboxypeptidase [K07258; EC 3.4.16.4]

This pathway is Peptidoglycan biosynthesis - Marinobacterium sp. LSUCC0821.
KEGG pathway marl00550
Class: Metabolism > Glycan biosynthesis and metabolism
